Heparin biosynthesis in Asarcornis scutulata

Class: Glycan metabolism. Proteins placed by automatic annotation (unreviewed entries).

Member: heparosan-N-sulfate-glucuronate 5-epimerase (EC 5.1.3.17). Genes: Glce (ASASCU_R05221, A0A7K7KK48)
  [heparosan-N-sulfate](n) = [heparan-N-sulfate](n) [RHEA:20197]
Member: [heparan sulfate]-glucosamine N-sulfotransferase (EC 2.8.2.8). Genes: Ndst1 (ASASCU_R12669, A0A7K7KR46)
  alpha-D-glucosaminyl-[heparan sulfate](n) + 3'-phosphoadenylyl sulfate = N-sulfo-alpha-D-glucosaminyl-[heparan sulfate](n) + adenosine 3',5'-bisphosphate + 2 H(+) [RHEA:21980]
Other members. Genes: Ndst2 (ASASCU_R14050, A0A7K7KUJ1), Ndst4 (ASASCU_R06034, A0A7K7LPD7)
